L-histidine biosynthesis in Paraburkholderia bryophila

Class: Amino-acid biosynthesis. Proteins placed by automatic annotation (unreviewed entries).

Sub-pathway: L-histidine from 5-phospho-alpha-D-ribose 1-diphosphate
Step 1 of 9: ATP phosphoribosyltransferase (EC 2.4.2.17). Genes: hisG (GGD40_002899, A0A7Z0B129)
  1-(5-phospho-beta-D-ribosyl)-ATP + diphosphate = 5-phospho-alpha-D-ribose 1-diphosphate + ATP [RHEA:18473]
Step 2 of 9: phosphoribosyl-ATP diphosphatase (EC 3.6.1.31). Genes: hisE (GGD40_002909, A0A7Y9WNA1)
  1-(5-phospho-beta-D-ribosyl)-ATP + H2O = 1-(5-phospho-beta-D-ribosyl)-5'-AMP + diphosphate + H(+) [RHEA:22828]
Step 3 of 9: phosphoribosyl-AMP cyclohydrolase (EC 3.5.4.19); phosphoribosyl-ATP diphosphatase (EC 3.6.1.31). Genes: hisI (GGD40_002908, A0A7Y9WAS2)
  1-(5-phospho-beta-D-ribosyl)-5'-AMP + H2O = 1-(5-phospho-beta-D-ribosyl)-5-[(5-phospho-beta-D-ribosylamino)methylideneamino]imidazole-4-carboxamide [RHEA:20049]
  1-(5-phospho-beta-D-ribosyl)-ATP + H2O = 1-(5-phospho-beta-D-ribosyl)-5'-AMP + diphosphate + H(+) [RHEA:22828]
Step 4 of 9: 1-(5-phosphoribosyl)-5-[(5-phosphoribosylamino)methylideneamino]imidazole-4-carboxamide isomerase (EC 5.3.1.16). Genes: hisA (GGD40_002905, A0A7Y9WBX7)
  1-(5-phospho-beta-D-ribosyl)-5-[(5-phospho-beta-D-ribosylamino)methylideneamino]imidazole-4-carboxamide = 5-[(5-phospho-1-deoxy-D-ribulos-1-ylimino)methylamino]-1-(5-phospho-beta-D-ribosyl)imidazole-4-carboxamide [RHEA:15469]
Step 5 of 9: imidazole glycerol-phosphate synthase (EC 4.3.2.10). Genes: hisF (GGD40_002907, A0A7Y9WAX5)
  5-[(5-phospho-1-deoxy-D-ribulos-1-ylimino)methylamino]-1-(5-phospho-beta-D-ribosyl)imidazole-4-carboxamide + L-glutamine = D-erythro-1-(imidazol-4-yl)glycerol 3-phosphate + 5-amino-1-(5-phospho-beta-D-ribosyl)imidazole-4-carboxamide + L-glutamate + H(+) [RHEA:24793]
Step 5 of 9: imidazole glycerol-phosphate synthase (EC 4.3.2.10); glutaminase (EC 3.5.1.2). Genes: hisH (GGD40_002904, A0A7Y9WM11)
  5-[(5-phospho-1-deoxy-D-ribulos-1-ylimino)methylamino]-1-(5-phospho-beta-D-ribosyl)imidazole-4-carboxamide + L-glutamine = D-erythro-1-(imidazol-4-yl)glycerol 3-phosphate + 5-amino-1-(5-phospho-beta-D-ribosyl)imidazole-4-carboxamide + L-glutamate + H(+) [RHEA:24793]
  L-glutamine + H2O = L-glutamate + NH4(+) [RHEA:15889]
Step 6 of 9: imidazoleglycerol-phosphate dehydratase (EC 4.2.1.19). Genes: hisB (GGD40_002902, A0A7Y9WBV4)
  D-erythro-1-(imidazol-4-yl)glycerol 3-phosphate = 3-(imidazol-4-yl)-2-oxopropyl phosphate + H2O [RHEA:11040]
Step 7 of 9: histidinol-phosphate transaminase (EC 2.6.1.9). Genes: hisC (GGD40_003525, A0A7Y9W477), hisC (GGD40_002156, A0A7Y9WKT2), hisC (GGD40_002901, A0A7Z0B8H8)
  L-histidinol phosphate + 2-oxoglutarate = 3-(imidazol-4-yl)-2-oxopropyl phosphate + L-glutamate [RHEA:23744]
Step 9 of 9: histidinol dehydrogenase (EC 1.1.1.23). Genes: hisD (GGD40_002900, A0A7Z0B6G6)
  L-histidinol + 2 NAD(+) + H2O = L-histidine + 2 NADH + 3 H(+) [RHEA:20641]

Not placed at a step:
Other members. Genes: hisZ (GGD40_004121, A0A7Y9WPF7)
